Pathway: Methane metabolism - Candidatus Woesebacteria bacterium GW2011_GWF1_31_35
KEGG pathway wba00680
Organism: Candidatus Woesebacteria bacterium GW2011_GWF1_31_35 (Prokaryotes > Bacteria > Bacteria incertae sedis > Bacteria candidate phyla)
Derived from the reference map by orthology, which does not show that the pathway is active here.
Only part of this genome's gene assignments is listed here.
Class: Metabolism > Energy metabolism

Reactions
- Glycine => L-Serine. 5,10-Methylenetetrahydrofolate + Glycine + H2O <=> Tetrahydrofolate + L-Serine (R00945, EC 2.1.2.1). Catalysed by glycine hydroxymethyltransferase: UR17_C0001G0580.
- D-Fructose 1,6-bisphosphate => D-Fructose 6-phosphate. D-Fructose 1,6-bisphosphate + H2O <=> D-Fructose 6-phosphate + Orthophosphate (R00762, EC 3.1.3.11). Catalysed by fructose-1,6-bisphosphatase II: glpX (UR17_C0001G0855).
- O-Phospho-L-serine => L-Serine. O-Phospho-L-serine + H2O <=> L-Serine + Orthophosphate (R00582, EC 3.1.3.3). Catalysed by phosphoserine phosphatase: UR17_C0001G0122.
- L-Serine => 5,10-Methylenetetrahydromethanopterin. L-Serine + 5,6,7,8-Tetrahydromethanopterin <=> 5,10-Methylenetetrahydromethanopterin + Glycine + H2O (R09099, EC 2.1.2.1). Catalysed by glycine hydroxymethyltransferase: UR17_C0001G0580.
- 2-Phospho-D-glycerate <=> 3-Phospho-D-glycerate (R01518, EC 5.4.2.12). Catalysed by 2,3-bisphosphoglycerate-independent phosphoglycerate mutase: UR17_C0001G0798.
- Pyruvate => Phosphoenolpyruvate. ATP + Pyruvate + H2O <=> AMP + Phosphoenolpyruvate + Orthophosphate (R00199, EC 2.7.9.2). Catalysed by pyruvate, water dikinase: ppsA (UR17_C0001G0800).
